Aminoacyl-tRNA synthetases in Roseitalea porphyridii MA7-20

Genome GCF_004331955.1 (Alphaproteobacteria); 22 of 26 orthologous groups present.

- AlaS, Alanyl-tRNA synthetase (COG0013; EC 6.1.1.7): E0E05_RS10500 (WP_131616663.1, 893 aa)
  tRNA(Ala) + L-alanine + ATP = L-alanyl-tRNA(Ala) + AMP + diphosphate
- ArgS, Arginyl-tRNA synthetase (COG0018; EC 6.1.1.19): E0E05_RS10585 (WP_131616678.1, 582 aa)
  tRNA(Arg) + L-arginine + ATP = L-arginyl-tRNA(Arg) + AMP + diphosphate
- AspS, Aspartyl-tRNA synthetase (COG0173; EC 6.1.1.12): E0E05_RS06720 (WP_131616019.1, 597 aa)
  tRNA(Asp) + L-aspartate + ATP = L-aspartyl-tRNA(Asp) + AMP + diphosphate
- CysS, Cysteinyl-tRNA synthetase (COG0215; EC 6.1.1.16): E0E05_RS06360 (WP_131615959.1, 489 aa)
  tRNA(Cys) + L-cysteine + ATP = L-cysteinyl-tRNA(Cys) + AMP + diphosphate
- GatA, Asp-tRNAAsn/Glu-tRNAGln amidotransferase A subunit or related amidase (COG0154; EC 6.3.5.7): E0E05_RS07460 (WP_131616142.1, 493 aa)
  L-glutamyl-tRNA(Gln) + L-glutamine + ATP + H2O = L-glutaminyl-tRNA(Gln) + L-glutamate + ADP + phosphate + H(+)
- GatB, Asp-tRNAAsn/Glu-tRNAGln amidotransferase B subunit (COG0064): E0E05_RS07500 (WP_131616149.1, 499 aa)
- GatC, Asp-tRNAAsn/Glu-tRNAGln amidotransferase C subunit (COG0721): E0E05_RS07455 (WP_131616141.1, 95 aa)
- GlyS, Glycyl-tRNA synthetase beta subunit (COG0751; EC 6.1.1.14): E0E05_RS04645 (WP_131615657.1, 841 aa)
  tRNA(Gly) + glycine + ATP = glycyl-tRNA(Gly) + AMP + diphosphate
- GlyQ, Glycyl-tRNA synthetase alpha subunit (COG0752; EC 6.1.1.14): E0E05_RS04625 (WP_131615653.1, 314 aa)
  tRNA(Gly) + glycine + ATP = glycyl-tRNA(Gly) + AMP + diphosphate
- HisS, Histidyl-tRNA synthetase (COG0124; EC 6.1.1.21): E0E05_RS02275 (WP_131615226.1, 517 aa)
  tRNA(His) + L-histidine + ATP = L-histidyl-tRNA(His) + AMP + diphosphate + H(+)
- IleS, Isoleucyl-tRNA synthetase (COG0060; EC 6.1.1.5): E0E05_RS17445 (WP_192900431.1, 1061 aa)
  tRNA(Ile) + L-isoleucine + ATP = L-isoleucyl-tRNA(Ile) + AMP + diphosphate
- LeuS, Leucyl-tRNA synthetase (COG0495; EC 6.1.1.4): E0E05_RS00785 (WP_131614955.1, 865 aa)
  tRNA(Leu) + L-leucine + ATP = L-leucyl-tRNA(Leu) + AMP + diphosphate
- LysS, Lysyl-tRNA synthetase (class I) (COG1384; EC 6.1.1.6): E0E05_RS01890 (WP_131615157.1, 555 aa)
  tRNA(Lys) + L-lysine + ATP = L-lysyl-tRNA(Lys) + AMP + diphosphate
- MetG, Methionyl-tRNA synthetase (COG0143; EC 6.1.1.10): E0E05_RS08985 (WP_131616399.1, 515 aa)
  tRNA(Met) + L-methionine + ATP = L-methionyl-tRNA(Met) + AMP + diphosphate
- PheS, Phenylalanyl-tRNA synthetase alpha subunit (COG0016; EC 6.1.1.20): E0E05_RS01365 (WP_131617843.1, 366 aa)
  tRNA(Phe) + L-phenylalanine + ATP = L-phenylalanyl-tRNA(Phe) + AMP + diphosphate + H(+)
- PheT, Phenylalanyl-tRNA synthetase beta subunit (COG0072; EC 6.1.1.20): E0E05_RS01350 (WP_131615058.1, 801 aa)
  tRNA(Phe) + L-phenylalanine + ATP = L-phenylalanyl-tRNA(Phe) + AMP + diphosphate + H(+)
- ProS, Prolyl-tRNA synthetase (COG0442; EC 6.1.1.15): E0E05_RS07325 (WP_131617940.1, 441 aa)
  tRNA(Pro) + L-proline + ATP = L-prolyl-tRNA(Pro) + AMP + diphosphate
- SerS, Seryl-tRNA synthetase (COG0172; EC 6.1.1.11): E0E05_RS10540 (WP_131616671.1, 427 aa)
  (1) tRNA(Ser) + L-serine + ATP = L-seryl-tRNA(Ser) + AMP + diphosphate + H(+). (2) tRNA(Sec) + L-serine + ATP = L-seryl-tRNA(Sec) + AMP + diphosphate + H(+)
- TrpS, Tryptophanyl-tRNA synthetase (COG0180; EC 6.1.1.2): E0E05_RS02880 (WP_131615348.1, 355 aa)
  tRNA(Trp) + L-tryptophan + ATP = L-tryptophyl-tRNA(Trp) + AMP + diphosphate + H(+)
- TyrS, Tyrosyl-tRNA synthetase (COG0162; EC 6.1.1.1): E0E05_RS09765 (WP_131616539.1, 416 aa)
  tRNA(Tyr) + L-tyrosine + ATP = L-tyrosyl-tRNA(Tyr) + AMP + diphosphate + H(+)
- ThrS, Threonyl-tRNA synthetase (COG0441; EC 6.1.1.3): E0E05_RS09865 (WP_131616554.1, 663 aa)
  tRNA(Thr) + L-threonine + ATP = L-threonyl-tRNA(Thr) + AMP + diphosphate + H(+)
- ValS, Valyl-tRNA synthetase (COG0525; EC 6.1.1.9): E0E05_RS08015 (WP_131616237.1, 953 aa)
  tRNA(Val) + L-valine + ATP = L-valyl-tRNA(Val) + AMP + diphosphate
Not found in this genome: AsnS (COG0017), GRS1 (COG0423), LysU (COG1190), SepRS (COG2024)
